GDP-alpha-D-mannose biosynthesis in Plasmodium reichenowi

Class: Nucleotide-sugar biosynthesis. Proteins placed by automatic annotation (unreviewed entries).

Sub-pathway: alpha-D-mannose 1-phosphate from D-fructose 6-phosphate
Step 2 of 2: phosphomannomutase (EC 5.4.2.8). Genes: PRCDC_1016800 (A0A060RYF8)
  alpha-D-mannose 1-phosphate = D-mannose 6-phosphate [RHEA:11140]

Not placed at a step:
Other members. Genes: PRCDC_0801400 (A0A060RQR3), PRCDC_1420200 (A0A060RZM0)
